DUMP biosynthesis in Notechis scutatus

Class: Pyrimidine metabolism. Proteins placed by automatic annotation (unreviewed entries).

Sub-pathway: dUMP from dCTP (dUTP route)
Step 2 of 2: dUTP diphosphatase (EC 3.6.1.23). Genes: DUT (A0A6J1URB0)
  dUTP + H2O = dUMP + diphosphate + H(+) [RHEA:10248]
